A KEGG organism pathway
Organism: Nocardia tengchongensis (Prokaryotes > Bacteria > Actinomycetota > Nocardia)
Projected from a reference pathway through KEGG orthologs, so not all of it need apply to this organism.

Reaction sequence 1
(1) Triacylglycerol => 1,2-Diacyl-sn-glycerol. Triacylglycerol + H2O <=> 1,2-Diacyl-sn-glycerol + Fatty acid (R02250, EC 3.1.1.3). Catalysed by triacylglycerol lipase: KHQ06_07800, KHQ06_08390, KHQ06_08395, KHQ06_28235.
(2) 1,2-Diacyl-sn-glycerol => 1-Acylglycerol. 1,2-Diacyl-sn-glycerol + H2O <=> 1-Acylglycerol + Fatty acid (R02687, EC 3.1.1.3). Catalysed by triacylglycerol lipase: KHQ06_07800, KHQ06_08390, KHQ06_08395, KHQ06_28235.
(3) 1-Acylglycerol => Glycerol. 1-Acylglycerol + H2O <=> Glycerol + Fatty acid (R01351, EC 3.1.1.23). Catalysed by acylglycerol lipase: KHQ06_16460.

Further reactions
sn-Glycerol 3-phosphate => 1-Acyl-sn-glycerol 3-phosphate. sn-Glycerol 3-phosphate + Acyl-CoA <=> 1-Acyl-sn-glycerol 3-phosphate + CoA (R00851, EC 2.3.1.15). Catalysed by glycerol-3-phosphate O-acyltransferase: KHQ06_02935.
1-Acyl-sn-glycerol 3-phosphate => Phosphatidate. Phosphatidate + CoA <=> 1-Acyl-sn-glycerol 3-phosphate + Acyl-CoA (R02241, EC 2.3.1.51). Catalysed by 1-acyl-sn-glycerol-3-phosphate acyltransferase: KHQ06_11030, KHQ06_17560, KHQ06_20225.
1,2-Diacyl-sn-glycerol => Triacylglycerol. Triacylglycerol + CoA <=> 1,2-Diacyl-sn-glycerol + Acyl-CoA (R02251, EC 2.3.1.20). Catalysed by wax synthase / diacylglycerol O-acyltransferase: KHQ06_02545, KHQ06_12950, KHQ06_14850, KHQ06_20890, KHQ06_23610, KHQ06_31330; diacylglycerol O-acyltransferase / trehalose O-mycolyltransferase / mycolyltransferase Ag85: KHQ06_06715, KHQ06_06720, KHQ06_06725, KHQ06_06735, KHQ06_14985, KHQ06_02190, KHQ06_09380, KHQ06_17785, KHQ06_26480, KHQ06_27150.
sn-Glycerol 3-phosphate => Glycerol. sn-Glycerol 3-phosphate + H2O <=> Glycerol + Orthophosphate (R00841, EC 3.1.3.21). Catalysed by glycerol-1-phosphatase: KHQ06_19100.
Glycerol => sn-Glycerol 3-phosphate. ATP + Glycerol <=> ADP + sn-Glycerol 3-phosphate (R00847, EC 2.7.1.30). Catalysed by glycerol kinase: glpK (KHQ06_00650), glpK (KHQ06_37630), glpK (KHQ06_37640).
1,2-Diacyl-sn-glycerol => Phosphatidate. ATP + 1,2-Diacyl-sn-glycerol <=> ADP + Phosphatidate (R02240, EC 2.7.1.107). Catalysed by diacylglycerol kinase (ATP): KHQ06_35535.
Glycerone => Glycerone phosphate. Phosphoenolpyruvate + Glycerone <=> Pyruvate + Glycerone phosphate (R01012, EC 2.7.1.121). Catalysed by phosphoenolpyruvate---glycerone phosphotransferase subunit DhaK: dhaK (KHQ06_05230); phosphoenolpyruvate---glycerone phosphotransferase subunit DhaL: dhaL (KHQ06_05235).
D-Glyceraldehyde <=> D-Glycerate. D-Glyceraldehyde + NAD+ + H2O <=> D-Glycerate + NADH + H+ (R01752, EC 1.2.1.3). Catalysed by aldehyde dehydrogenase (NAD+): KHQ06_04870, KHQ06_13505.
D-Glycerate => 2-Phospho-D-glycerate. D-Glycerate + ATP <=> 2-Phospho-D-glycerate + ADP (R08572, EC 2.7.1.165). Catalysed by glycerate 2-kinase: KHQ06_04990.
Glycerol <=> D-Glyceraldehyde. Glycerol + NADP+ <=> D-Glyceraldehyde + NADPH + H+ (R01041, EC 1.1.1.2). Catalysed by alcohol dehydrogenase (NADP+): KHQ06_08820.

Name of this pathway: Glycerolipid metabolism - Nocardia tengchongensis
KEGG pathway ntc00561
Class: Metabolism > Lipid metabolism

Modules complete in this genome
Acylglycerol degradation (M00098)
